Pathway: Aminoacyl-tRNA biosynthesis - Prevotella multiformis
KEGG pathway pmuf00970
Organism: Prevotella multiformis (Prokaryotes > Bacteria > Bacteroidota > Prevotella)
Derived from the reference map by orthology, which does not show that the pathway is active here.
Only part of this genome's gene assignments is listed here.
Class: Genetic Information Processing > Translation

Reactions
  L-Tyrosine => L-Tyrosyl-tRNA(Tyr). ATP + L-Tyrosine + tRNA(Tyr) <=> AMP + Diphosphate + L-Tyrosyl-tRNA(Tyr) (R02918, EC 6.1.1.1). Catalysed by tyrosyl-tRNA synthetase: J4864_05990.
  L-Alanine => L-Alanyl-tRNA. ATP + L-Alanine + tRNA(Ala) <=> AMP + Diphosphate + L-Alanyl-tRNA (R03038, EC 6.1.1.7). Catalysed by alanyl-tRNA synthetase: alaS (J4864_00600).
  L-Arginine => L-Arginyl-tRNA(Arg). ATP + L-Arginine + tRNA(Arg) <=> AMP + Diphosphate + L-Arginyl-tRNA(Arg) (R03646, EC 6.1.1.19). Catalysed by arginyl-tRNA synthetase: J4864_06345.
  L-Asparagine => L-Asparaginyl-tRNA(Asn). ATP + L-Asparagine + tRNA(Asn) <=> AMP + Diphosphate + L-Asparaginyl-tRNA(Asn) (R03648, EC 6.1.1.22). Catalysed by asparaginyl-tRNA synthetase: asnS (J4864_00200).
  L-Cysteine => L-Cysteinyl-tRNA(Cys). ATP + L-Cysteine + tRNA(Cys) <=> AMP + Diphosphate + L-Cysteinyl-tRNA(Cys) (R03650, EC 6.1.1.16). Catalysed by cysteinyl-tRNA synthetase: cysS (J4864_05245).
  L-Glutamine => Glutaminyl-tRNA. ATP + L-Glutamine + tRNA(Gln) <=> AMP + Diphosphate + Glutaminyl-tRNA (R03652, EC 6.1.1.18). Catalysed by glutaminyl-tRNA synthetase: J4864_07985.
  Glycine => Glycyl-tRNA(Gly). ATP + Glycine + tRNA(Gly) <=> AMP + Diphosphate + Glycyl-tRNA(Gly) (R03654, EC 6.1.1.14). Catalysed by glycyl-tRNA synthetase: J4864_00385.
  L-Histidine => L-Histidyl-tRNA(His). ATP + L-Histidine + tRNA(His) <=> AMP + Diphosphate + L-Histidyl-tRNA(His) (R03655, EC 6.1.1.21). Catalysed by histidyl-tRNA synthetase: J4864_01760.
  L-Isoleucine => L-Isoleucyl-tRNA(Ile). ATP + L-Isoleucine + tRNA(Ile) <=> AMP + Diphosphate + L-Isoleucyl-tRNA(Ile) (R03656, EC 6.1.1.5). Catalysed by isoleucyl-tRNA synthetase: J4864_10900.
  L-Leucine => L-Leucyl-tRNA. ATP + L-Leucine + tRNA(Leu) <=> AMP + Diphosphate + L-Leucyl-tRNA (R03657, EC 6.1.1.4). Catalysed by leucyl-tRNA synthetase: J4864_05180.
  L-Lysine => L-Lysyl-tRNA. ATP + L-Lysine + tRNA(Lys) <=> AMP + Diphosphate + L-Lysyl-tRNA (R03658, EC 6.1.1.6). Catalysed by lysyl-tRNA synthetase, class II: lysS (J4864_10215).
  L-Methionine => L-Methionyl-tRNA. ATP + L-Methionine + tRNA(Met) <=> AMP + Diphosphate + L-Methionyl-tRNA (R03659, EC 6.1.1.10). Catalysed by methionyl-tRNA synthetase: metG (J4864_06335).
  L-Methionyl-tRNA + 10-Formyltetrahydrofolate <=> Tetrahydrofolate + N-Formylmethionyl-tRNA (R03940, EC 2.1.2.9). Catalysed by methionyl-tRNA formyltransferase: fmt (J4864_01615).
  L-Phenylalanine => L-Phenylalanyl-tRNA(Phe). ATP + L-Phenylalanine + tRNA(Phe) <=> AMP + Diphosphate + L-Phenylalanyl-tRNA(Phe) (R03660, EC 6.1.1.20). Catalysed by phenylalanyl-tRNA synthetase alpha chain: pheS (J4864_07110); phenylalanyl-tRNA synthetase beta chain: J4864_10815.
  L-Proline => L-Prolyl-tRNA(Pro). ATP + L-Proline + tRNA(Pro) <=> AMP + Diphosphate + L-Prolyl-tRNA(Pro) (R03661, EC 6.1.1.15). Catalysed by prolyl-tRNA synthetase: J4864_03370.
  L-Serine => L-Seryl-tRNA(Ser). ATP + L-Serine + tRNA(Ser) <=> AMP + Diphosphate + L-Seryl-tRNA(Ser) (R03662, EC 6.1.1.11). Catalysed by seryl-tRNA synthetase: serS (J4864_08040).
  L-Threonine => L-Threonyl-tRNA(Thr). ATP + L-Threonine + tRNA(Thr) <=> AMP + Diphosphate + L-Threonyl-tRNA(Thr) (R03663, EC 6.1.1.3). Catalysed by threonyl-tRNA synthetase: thrS (J4864_06870).
  L-Tryptophan => L-Tryptophanyl-tRNA(Trp). ATP + L-Tryptophan + tRNA(Trp) <=> AMP + Diphosphate + L-Tryptophanyl-tRNA(Trp) (R03664, EC 6.1.1.2). Catalysed by tryptophanyl-tRNA synthetase: trpS (J4864_03980).
  L-Valine => L-Valyl-tRNA(Val). ATP + L-Valine + tRNA(Val) <=> AMP + Diphosphate + L-Valyl-tRNA(Val) (R03665, EC 6.1.1.9). Catalysed by valyl-tRNA synthetase: J4864_07330.
  L-Aspartate => L-Aspartyl-tRNA(Asp). tRNA(Asp) + L-Aspartate + ATP <=> L-Aspartyl-tRNA(Asp) + Diphosphate + AMP (R05577, EC 6.1.1.12). Catalysed by aspartyl-tRNA synthetase: aspS (J4864_06825).
  L-Glutamate => L-Glutamyl-tRNA(Glu). tRNA(Glu) + L-Glutamate + ATP <=> L-Glutamyl-tRNA(Glu) + Diphosphate + AMP (R05578, EC 6.1.1.17). Catalysed by glutamyl-tRNA synthetase: J4864_03995.
  L-Serine => L-Seryl-tRNA(Sec). ATP + L-Serine + tRNA(Sec) <=> AMP + Diphosphate + L-Seryl-tRNA(Sec) (R08218, EC 6.1.1.11). Catalysed by seryl-tRNA synthetase: serS.

Other genes on the map
  J4864_05975: tRNA-Gln [K14223]
  J4864_01180: tRNA-His [K14226]
